IMP biosynthesis via salvage pathway in Merops nubicus

Class: Purine metabolism. Proteins placed by automatic annotation (unreviewed entries).

Sub-pathway: IMP from hypoxanthine
Step 1 of 1: hypoxanthine phosphoribosyltransferase (EC 2.4.2.8). Genes: N331_03974 (A0A091R5Z3)
  GMP + diphosphate = guanine + 5-phospho-alpha-D-ribose 1-diphosphate [RHEA:25424]
  IMP + diphosphate = hypoxanthine + 5-phospho-alpha-D-ribose 1-diphosphate [RHEA:17973]
